Acarbose and validamycin biosynthesis - Beta proteobacterium CB
KEGG pathway bprc00525
Organism: Beta proteobacterium CB (Prokaryotes > Bacteria > Betaproteobacteria > unclassified Betaproteobacteria)
Projected from a reference pathway through KEGG orthologs, so not all of it need apply to this organism.
Only part of this genome's gene assignments is listed here.
Class: Metabolism > Biosynthesis of other secondary metabolites

## Reactions
- D-Glucose 1-phosphate => dTDP-glucose. dTTP + D-Glucose 1-phosphate <=> Diphosphate + dTDP-glucose (R02328, EC 2.7.7.24). Catalysed by glucose-1-phosphate thymidylyltransferase: D521_0254.
- dTDP-glucose => dTDP-4-oxo-6-deoxy-D-glucose. dTDP-glucose <=> dTDP-4-oxo-6-deoxy-D-glucose + H2O (R06513, EC 4.2.1.46). Catalysed by dTDP-glucose 4,6-dehydratase: D521_0252.
